Central Metabolism in Saccharothrix espanaensis DSM 44229 type strain DSM 44229
Subsystem of EMBL GEMs Saccharothrix espanaensis DSM 44229 type strain DSM 44229, a genome-scale metabolic model of Saccharothrix espanaensis DSM 44229 type strain DSM 44229. It holds 3 reactions and 7 genes.
The model file names no subsystems; reactions are grouped by the subsystem or pathway that their identifiers have in BiGG, VMH, KEGG or MetaCyc, so a group may be only a fragment of its pathway.

- Menaquinone 8 [cytosol] + Succinate [cytosol] + 2 H+ [periplasm] → Fumarate [cytosol] + 2 H+ [cytosol] + Menaquinol 8 [cytosol]. Fumarate reductase / succinate dehydrogenase (irreversible) (periplasmic, membrane potential dissipating), encoded by WP_015104577.1 and WP_015104578.1 and WP_015104579.1.
- H+ + Nicotinamide adenine dinucleotide phosphate - reduced + Succinic semialdehyde ⇌ Gamma-hydroxybutyrate + Nicotinamide adenine dinucleotide phosphate in the cytosol. Gamma-hydroxybutyrate dehydrogenase (NADPH) (EC 1.1.1.-, 1.1.1.), encoded by WP_015100866.1.
- Myo-Inositol + Nicotinamide adenine dinucleotide → H+ + Nicotinamide adenine dinucleotide - reduced + 2-Inosose in the cytosol. Inositol 2-dehydrogenase (EC 1.1.1.18), encoded by WP_015099951.1 or WP_041312887.1 or WP_041315847.1.

Genes: WP_015104577.1, WP_015104578.1, WP_015104579.1, WP_015100866.1, WP_015099951.1, WP_041312887.1, WP_041315847.1